Fatty acid biosynthesis in Vulcaniibacterium tengchongense

Class: Lipid metabolism. Proteins placed by automatic annotation (unreviewed entries).

Member: enoyl-[acyl-carrier-protein] reductase (NADH) (EC 1.3.1.9). Genes: EDC50_0411 (A0A3N4VN24)
  a 2,3-saturated acyl-[ACP] + NAD(+) = a (2E)-enoyl-[ACP] + NADH + H(+) [RHEA:10240]
Member: beta-ketoacyl-[acyl-carrier-protein] synthase III (EC 2.3.1.180). Genes: fabH (EDC50_0444, A0A3N4VN46)
  malonyl-[ACP] + acetyl-CoA + H(+) = 3-oxobutanoyl-[ACP] + CO2 + CoA [RHEA:12080]
Member: 3-oxoacyl-[acyl-carrier-protein] reductase (EC 1.1.1.100). Genes: EDC50_0446 (A0A3N4VPX9)
  a (3R)-hydroxyacyl-[ACP] + NADP(+) = a 3-oxoacyl-[ACP] + NADPH + H(+) [RHEA:17397]
Member: beta-ketoacyl-[acyl-carrier-protein] synthase I (EC 2.3.1.41); beta-ketoacyl-[acyl-carrier-protein] synthase II (EC 2.3.1.179). Genes: EDC50_0448 (A0A3N4VHV9)
  a fatty acyl-[ACP] + malonyl-[ACP] + H(+) = a 3-oxoacyl-[ACP] + holo-[ACP] + CO2 [RHEA:22836]
  (9Z)-hexadecenoyl-[ACP] + malonyl-[ACP] + H(+) = 3-oxo-(11Z)-octadecenoyl-[ACP] + holo-[ACP] + CO2 [RHEA:55040]
Other members. Genes: EDC50_2684 (A0A3N4V7W3), acpP (EDC50_0447, A0A3N4VE34)
